Pyrimidine metabolism in Parabacteroides provencensis
Subsystem of 1944636.3 (emmamglass/ProbioticsAndWomensHealth), a genome-scale metabolic model of Parabacteroides provencensis. It holds 65 reactions and 46 genes.
The model file names no subsystems; reactions are grouped by the subsystem or pathway that their identifiers have in BiGG, VMH, KEGG or MetaCyc, so a group may be only a fragment of its pathway.
The model names genes by KEGG entries, such as pdi:BDI_0580. These are probably homologs, not this organism's own genes.

- L-Glutamine + H2O + 2 ATP + H2CO3 => Carbamoylphosphate + 2 ADP + Phosphate + L-Glutamate + 2 H+ in the cytosol. CARBPSYN-RXN (EC 6.3.5.5), encoded by haxi:HAALTHF_04080n or pdi:BDI_0580 or pdi:BDI_3425 or parc:CI960_06835.
- L-Aspartate + Carbamoylphosphate => N-Carbamoyl-L-aspartate + Phosphate + H+ in the cytosol. ASPCARBTRANS-RXN (EC 2.1.3.2), encoded by pdi:BDI_0841 or pdi:BDI_0840.
- H+ + N-Carbamoyl-L-aspartate <=> H2O + S-Dihydroorotate in the cytosol. Dihydroorotase (EC 3.5.2.3), encoded by pdi:BDI_1301.
- S-Dihydroorotate + NAD <=> NADH + H+ + Orotate in the cytosol. (S)-Dihydroorotate:Nad+ Oxidoreductase (EC 1.3.1.14, 1.3.3.2), encoded by parc:CI960_09275.
- Orotidylic acid + PPi + H+ <=> Orotate + PRPP in the cytosol. OPRT (EC 2.4.2.10), encoded by pdi:BDI_3691.
- Uracil + PRPP => UMP + PPi + H+ in the cytosol. UMP diphosphorylase (EC 2.4.2.9), encoded by pdi:BDI_1151.
- ATP + H+ + UMP <=> ADP + UDP in the cytosol. Ump Kinase (EC 2.7.4.14, 2.7.4.22, 2.7.4.4), encoded by eel:EUBELI_01147 or pdi:BDI_3739 or pdi:BDI_3371.
- H2O + UMP => Phosphate + Uridine in the cytosol. Rxnqt-4150 (EC 3.1.3.5), encoded by bcac:CGC64_00445 or pdi:BDI_2635 or gpa:GPA_27650.
- Uridine + Phosphate <=> Uracil + Ribose 1-phosphate in the cytosol. Uridine:Phosphate Alpha-D-Ribosyltransferase (EC 2.4.2.2, 2.4.2.3), encoded by pdi:BDI_2117.
- Deoxyuridine + Phosphate <=> deoxyribose-1-phosphate + Uracil in the cytosol. deoxyuridine:orthophosphate 2-deoxy-D-ribosyltransferase (EC 2.4.2.1, 2.4.2.23, 2.4.2.3), encoded by pdi:BDI_2117 or parc:CI960_09140.
- ITP + Uridine <=> H+ + IDP + UMP in the cytosol. ITP:uridine 5'-phosphotransferase (EC 2.7.1.48), encoded by bcac:CGC64_09795 or parc:CI960_22030.
- ITP + Cytidine <=> CMP + H+ + IDP in the cytosol. ITP:cytidine 5'-phosphotransferase (EC 2.7.1.48), encoded by bcac:CGC64_09795 or parc:CI960_22030.
- Uridine + dUTP <=> H+ + UMP + dUDP in the cytosol. dUTP:uridine 5'-phosphotransferase (EC 2.7.1.48), encoded by bcac:CGC64_09795 or parc:CI960_22030.
- dGTP + Uridine <=> H+ + UMP + dGDP in the cytosol. dGTP:uridine 5'-phosphotransferase (EC 2.7.1.48), encoded by bcac:CGC64_09795 or parc:CI960_22030.
- GTP + Uridine <=> GDP + H+ + UMP in the cytosol. GTP:uridine 5'-phosphotransferase (EC 2.7.1.48), encoded by bcac:CGC64_09795 or parc:CI960_22030.
- UTP + Uridine <=> UDP + H+ + UMP in the cytosol. UTP:uridine 5'-phosphotransferase (EC 2.7.1.48), encoded by bcac:CGC64_09795 or parc:CI960_22030.
- Uridine + dCTP <=> H+ + UMP + dCDP in the cytosol. dCTP:uridine 5'-phosphotransferase (EC 2.7.1.48), encoded by bcac:CGC64_09795 or parc:CI960_22030.
- Uridine + TTP <=> H+ + UMP + dTDP in the cytosol. dTTP:uridine 5'-phosphotransferase (EC 2.7.1.48), encoded by bcac:CGC64_09795 or parc:CI960_22030.
- ATP + Uridine <=> ADP + H+ + UMP in the cytosol. ATP:uridine 5'-phosphotransferase (EC 2.7.1.48), encoded by bcac:CGC64_09795 or parc:CI960_22030.
- dATP + Uridine <=> H+ + UMP + dADP in the cytosol. dATP:uridine 5'-phosphotransferase (EC 2.7.1.48), encoded by bcac:CGC64_09795 or parc:CI960_22030.
- dATP + Cytidine <=> CMP + H+ + dADP in the cytosol. dATP:cytidine 5'-phosphotransferase (EC 2.7.1.48), encoded by bcac:CGC64_09795 or parc:CI960_22030.
- dTDP + ATP <=> TTP + ADP in the cytosol. Dtdp Phosphotransferase (EC 2.7.4.6), encoded by parc:CI960_12150.
- TTP + Cytidine <=> CMP + H+ + dTDP in the cytosol. dTTP:cytidine 5'-phosphotransferase (EC 2.7.1.48), encoded by bcac:CGC64_09795 or parc:CI960_22030.
- ATP + H+ + dTMP <=> ADP + dTDP in the cytosol. ATP:dTMP phosphotransferase (EC 2.7.4.12, 2.7.4.13, 2.7.4.9), no gene assigned.
- dCMP + ATP + H+ <=> dCDP + ADP in the cytosol. Cytidylate Kinase (EC 2.7.4.14, 2.7.4.25), encoded by eel:EUBELI_01147 or pdi:BDI_3739.
- ATP + dCDP <=> dCTP + ADP in the cytosol. Dcdp Phosphotransferase (EC 2.7.4.6), encoded by parc:CI960_12150.
- dCTP + Cytidine <=> CMP + H+ + dCDP in the cytosol. dCTP:cytidine 5'-phosphotransferase (EC 2.7.1.48), encoded by bcac:CGC64_09795 or parc:CI960_22030.
- CDP + trdrd <=> H2O + dCDP + trdox in the cytosol. 2'-Deoxycytidine diphosphate:oxidized-thioredoxin 2'-oxidoreductase (EC 1.17.4.1), encoded by pdi:BDI_0002.
- trdox + NADPH + H+ <=> trdrd + NADP in the cytosol. Thioredoxin Reductase (Nadph) (EC 1.6.4.5, 1.8.1.9), encoded by goq:ACH46_10195 or req:REQ_25220 or daf:Desaf_2502 or myn:MyAD_13165 or riv:Riv7116_3851 or pdi:BDI_0401.
- CTP + trdrd <=> H2O + dCTP + trdox in the cytosol. 2'-Deoxyuridine 5'-Triphosphate:Oxydized-Thioredoxin 2'-Oxidoreductase (EC 1.17.4.2), encoded by cfm:BJL90_04050.
- UTP + trdrd <=> H2O + dUTP + trdox in the cytosol. 2'-Deoxyuridine 5'-Triphosphate:Oxydized-Thioredoxin 2'-Oxidoreductase (EC 1.17.4.2), encoded by cfm:BJL90_04050.
- dUDP + ATP <=> dUTP + ADP in the cytosol. Dudp Phosphotransferase (EC 2.7.4.6), encoded by parc:CI960_12150.
- H2O + dUTP => dUMP + PPi + 2 H+ in the cytosol. Dutp Pyrophosphatase (EC 3.6.1.19, 3.6.1.23), encoded by pdi:BDI_3792 or pdi:BDI_3174 or pdi:BDI_3010.
- H2O + dUMP => Phosphate + Deoxyuridine in the cytosol. 5'-Nucleotidase (Dump) (EC 3.1.3.5), encoded by bcac:CGC64_00445 or pdi:BDI_2635 or gpa:GPA_27650.
- H2O + H+ + Deoxycytidine <=> NH3 + Deoxyuridine in the cytosol. Deoxycytidine aminohydrolase (EC 3.5.4.14, 3.5.4.5), encoded by pdi:BDI_2098.
- H2O + H+ + dCMP <=> NH3 + dUMP in the cytosol. Dcmp Aminohydrolase (EC 3.5.4.12), encoded by pdi:BDI_0206.
- 5-10-Methylenetetrahydrofolate + dUMP => dTMP + Dihydrofolate in the cytosol. 5,10-Methylenetetrahydrofolate:dUMP C-methyltransferase (EC 2.1.1.45), encoded by lbj:LBJ_0746 or pdi:BDI_3749.
- dTMP + H2O => Thymidine + Phosphate in the cytosol. 5'-nucleotidase (dTMP) (EC 3.1.3.35, 3.1.3.5), encoded by bcac:CGC64_00445 or pdi:BDI_2635 or gpa:GPA_27650.
- 5-10-Methylenetetrahydrofolate + dUMP + FADH2 <=> FAD + Tetrahydrofolate + dTMP in the cytosol. 5,10-Methylenetetrahydrofolate,Nadph:Dump C-Methyltransferase (EC 2.1.1.148), encoded by emt:CPZ25_007085.
- dUTP + Cytidine <=> CMP + H+ + dUDP in the cytosol. dUTP:cytidine 5'-phosphotransferase (EC 2.7.1.48), encoded by bcac:CGC64_09795 or parc:CI960_22030.
- UDP + trdrd <=> H2O + dUDP + trdox in the cytosol. 2'-Deoxyuridine 5'-diphosphate:oxidized-thioredoxin (EC 1.17.4.1), encoded by pdi:BDI_0002.
- dGTP + Cytidine <=> CMP + H+ + dGDP in the cytosol. dGTP:cytidine 5'-phosphotransferase (EC 2.7.1.48), encoded by bcac:CGC64_09795 or parc:CI960_22030.
- H2O + H+ + Cytidine <=> NH3 + Uridine in the cytosol. Cytidine Deaminase (EC 3.5.4.5), encoded by pdi:BDI_2098.
- O2 + S-Dihydroorotate => H2O2 + Orotate in the cytosol. Dihydroorotate Dehydrogenase (Ambiguous) (EC 1.3.3.1, 1.3.98.1), encoded by ldb:Ldb1530 or pdi:BDI_0543.
- 2',3'-Cyclic UMP + H2O <=> 3'-UMP + H+ in the cytosol. 2',3'-Cyclic UMP 3'-nucleotidohydrolase (EC 3.1.4.16), encoded by pdi:BDI_1795.
- H2O + 3'-UMP => Phosphate + Uridine in the cytosol. 3'-nucleotidase (3'-UMP) (EC 3.1.3.6), encoded by pdi:BDI_1795.
- 2',3'-Cyclic CMP + H2O <=> 3'-CMP + H+ in the cytosol. 2',3'-Cyclic CMP 3'-nucleotidohydrolase (EC 3.1.4.16), encoded by pdi:BDI_1795.
- H2O + 3'-CMP => Cytidine + Phosphate in the cytosol. 3'-nucleotidase (3'-cMP) (EC 3.1.3.6), encoded by pdi:BDI_1795.
- UTP + Cytidine <=> UDP + CMP + H+ in the cytosol. UTP:cytidine 5'-phosphotransferase (EC 2.7.1.48), encoded by bcac:CGC64_09795 or parc:CI960_22030.
- ATP + Cytidine <=> ADP + CMP + H+ in the cytosol. ATP:cytidine 5'-phosphotransferase (EC 2.7.1.-, 2.7.1.213, 2.7.1.48), encoded by bcac:CGC64_09795 or parc:CI960_22030.
- GTP + Cytidine <=> GDP + CMP + H+ in the cytosol. GTP:cytidine 5'-phosphotransferase (EC 2.7.1.-, 2.7.1.48), encoded by bcac:CGC64_09795 or parc:CI960_22030.
- ATP + CMP + H+ <=> CDP + ADP in the cytosol. Cytidylate Kinase (EC 2.7.4.14, 2.7.4.25), encoded by eel:EUBELI_01147 or pdi:BDI_3739.
- ATP + CDP <=> ADP + CTP in the cytosol. ATP:CDP phosphotransferase (EC 2.7.4.6), encoded by parc:CI960_12150.
- ATP + UDP <=> UTP + ADP in the cytosol. ATP:UDP phosphotransferase (EC 2.7.4.6), encoded by parc:CI960_12150.
- H2O + ATP + L-Glutamine + UTP => ADP + Phosphate + L-Glutamate + CTP + 2 H+ in the cytosol. CTP synthase (EC 6.3.4.2), encoded by hhm:BN341_18130 or pdi:BDI_0519.
- ATP + NH3 + UTP => ADP + Phosphate + CTP + 2 H+ in the cytosol. Utp:Ammonia Ligase (Adp-Forming) (EC 6.3.4.2), encoded by hhm:BN341_18130 or pdi:BDI_0519.
- 2'-Deoxy-5-hydroxymethylcytidine-5'-diphosphate + ATP <=> 2'-Deoxy-5-hydroxymethylcytidine-5'-triphosphate + ADP in the cytosol. Atp:2'-Deoxy-5-Hydroxymethylcytidine-5'-Diphosphate Phosphotransferase (EC 2.7.4.6), encoded by parc:CI960_12150.
- H2O + dCMP => Deoxycytidine + Phosphate in the cytosol. 5'-Nucleotidase (Dcmp) (EC 3.1.3.-, 3.1.3.5), encoded by bcac:CGC64_00445 or pdi:BDI_2635 or gpa:GPA_27650.
- H2O + CMP => Phosphate + Cytidine in the cytosol. Cytidine-5'-Monophosphate Phosphohydrolase (EC 3.1.3.5, 3.1.3.91), encoded by bcac:CGC64_00445 or pdi:BDI_2635 or gpa:GPA_27650.
- 5-Methylcytosine + H2O + H+ <=> Thymine + NH3 in the cytosol. 5-Methylcytosine aminohydrolase (EC 3.5.4.1), encoded by loki:Lokiarch_40350.
- 3-Ureidopropanoate + H2O + 2 H+ => CO2 + NH3 + beta-Alanine in the cytosol. Beta-ureidopropionase (EC 3.5.1.6), encoded by cio:CEQ15_06385.
- 3-Ureidoisobutyrate + H2O + 2 H+ => L-3-Amino-isobutyrate + CO2 + NH3 in the cytosol. 3-Ureidoisobutyrate amidohydrolase (EC 3.5.1.6), encoded by cio:CEQ15_06385.
- H2O + CMP <=> Cytosine + alpha-D-Ribose 5-phosphate in the cytosol. Cytidine-5'-Monophosphate Phosphoribohydrolase (EC 3.2.2.10), encoded by mgra:A4G16_06225.
- Cytosine + H2O + H+ => NH3 + Uracil in the cytosol. Cytosine aminohydrolase (EC 3.5.4.1), encoded by loki:Lokiarch_40350.
- H+ + Orotidylic acid => CO2 + UMP in the cytosol. ODCase (EC 4.1.1.23), encoded by pdi:BDI_2103.